A KEGG organism pathway
Organism: Listeria monocytogenes L312 (serotype 4b) (Prokaryotes > Bacteria > Bacilli > Listeria)
Genes are placed on KEGG's reference pathway by orthology. The organism may not use every step.

[Reaction sequence 1 (genes listed for only part of it)]
1. CO2 + D-Ribulose 1,5-bisphosphate => 3-Phospho-D-glycerate. Reaction R00024. No gene is listed for this step.
2. 3-Phospho-D-glycerate => 3-Phospho-D-glyceroyl phosphate. ATP + 3-Phospho-D-glycerate <=> ADP + 3-Phospho-D-glyceroyl phosphate (R01512, EC 2.7.2.3). Catalysed by phosphoglycerate kinase: pgk (LMOL312_2418).
3. 3-Phospho-D-glyceroyl phosphate => D-Glyceraldehyde 3-phosphate. D-Glyceraldehyde 3-phosphate + Orthophosphate + NAD+ <=> 3-Phospho-D-glyceroyl phosphate + NADH + H+ (R01061, EC 1.2.1.12). Catalysed by glyceraldehyde 3-phosphate dehydrogenase (phosphorylating): gap (LMOL312_2419).
4. D-Glyceraldehyde 3-phosphate <=> Glycerone phosphate (R01015, EC 5.3.1.1). Catalysed by triosephosphate isomerase (TIM): tpiA-1 (LMOL312_0344), tpi (LMOL312_2417).
5. D-Glyceraldehyde 3-phosphate + Glycerone phosphate => D-Fructose 1,6-bisphosphate. D-Fructose 1,6-bisphosphate <=> Glycerone phosphate + D-Glyceraldehyde 3-phosphate (R01068, EC 4.1.2.13). Catalysed by fructose-bisphosphate aldolase, class II: LMOL312_0358, LMOL312_2150, LMOL312_2151.
6. D-Fructose 1,6-bisphosphate => D-Fructose 6-phosphate. D-Fructose 1,6-bisphosphate + H2O <=> D-Fructose 6-phosphate + Orthophosphate (R00762, EC 3.1.3.11). Catalysed by fructose-1,6-bisphosphatase III: fbp (LMOL312_0830).
7. D-Fructose 6-phosphate + D-Glyceraldehyde 3-phosphate <=> D-Erythrose 4-phosphate + D-Xylulose 5-phosphate (R01067, EC 2.2.1.1). Catalysed by transketolase: tkt-1 (LMOL312_0340), LMOL312_1033, LMOL312_1034, tkt-2 (LMOL312_1302), tkt-3 (LMOL312_2626).
8. D-Erythrose 4-phosphate + Glycerone phosphate => Sedoheptulose 1,7-bisphosphate. Sedoheptulose 1,7-bisphosphate <=> Glycerone phosphate + D-Erythrose 4-phosphate (R01829, EC 4.1.2.13). Catalysed by fructose-bisphosphate aldolase, class II: LMOL312_0358, LMOL312_2150, LMOL312_2151.
9. From the product of step 7: D-Erythrose 4-phosphate + D-Fructose 6-phosphate => Sedoheptulose 7-phosphate + D-Glyceraldehyde 3-phosphate. Sedoheptulose 7-phosphate + D-Glyceraldehyde 3-phosphate <=> D-Erythrose 4-phosphate + D-Fructose 6-phosphate (R08575, EC 2.2.1.2). Catalysed by transaldolase: talC-1 (LMOL312_0341), talC-2 (LMOL312_2710).
10. From the product of step 8: Sedoheptulose 1,7-bisphosphate => Sedoheptulose 7-phosphate. Reaction R01845. No gene is listed for this step.
11. Sedoheptulose 7-phosphate + D-Glyceraldehyde 3-phosphate <=> D-Ribose 5-phosphate + D-Xylulose 5-phosphate (R01641, EC 2.2.1.1). Catalysed by transketolase: tkt-1, LMOL312_1033, LMOL312_1034, tkt-2, tkt-3.
12. D-Ribose 5-phosphate <=> D-Ribulose 5-phosphate (R01056, EC 5.3.1.6). Catalysed by ribose 5-phosphate isomerase A: rpiA (LMOL312_0976); ribose 5-phosphate isomerase B: rpiB-1 (LMOL312_0343), rpiB-2 (LMOL312_0502), rpiB-3 (LMOL312_2628), rpiB-4 (LMOL312_2640).
13. From the product of step 11: D-Xylulose 5-phosphate => D-Ribulose 5-phosphate. D-Ribulose 5-phosphate <=> D-Xylulose 5-phosphate (R01529, EC 5.1.3.1). Catalysed by ribulose-phosphate 3-epimerase: LMOL312_0503, rpe-1 (LMOL312_0509), rpe-2 (LMOL312_1827), rpe-3 (LMOL312_2625), LMOL312_2627.
14. D-Ribulose 5-phosphate => D-Ribulose 1,5-bisphosphate. Reaction R01523. No gene is listed for this step.

[Further reactions]
  Pyruvate => Phosphoenolpyruvate. ATP + Pyruvate + Orthophosphate <=> AMP + Phosphoenolpyruvate + Diphosphate (R00206, EC 2.7.9.1). Catalysed by pyruvate, orthophosphate dikinase: ppdK (LMOL312_1876).

Name of this pathway: Carbon fixation in photosynthetic organisms - Listeria monocytogenes L312 (serotype 4b)
KEGG pathway lmol00710
Class: Metabolism > Energy metabolism
